Fatty acid beta-oxidation in Vibrio tetraodonis subsp. pristinus

Class: Lipid metabolism. Proteins placed by automatic annotation (unreviewed entries).

Member: enoyl-CoA hydratase (EC 4.2.1.17); 3-hydroxyacyl-CoA dehydrogenase (EC 1.1.1.35); 3-hydroxybutyryl-CoA epimerase (EC 5.1.2.3). Genes: fadJ (GTG28_11465, A0A6L8LWI3)
  a (3S)-3-hydroxyacyl-CoA = a (2E)-enoyl-CoA + H2O [RHEA:16105]
  a (3S)-3-hydroxyacyl-CoA + NAD(+) = a 3-oxoacyl-CoA + NADH + H(+) [RHEA:22432]
  a 4-saturated-(3S)-3-hydroxyacyl-CoA = a (3E)-enoyl-CoA + H2O [RHEA:20724]
  (3S)-3-hydroxybutanoyl-CoA = (3R)-3-hydroxybutanoyl-CoA [RHEA:21760]
Member: enoyl-CoA hydratase (EC 4.2.1.17); 3-hydroxyacyl-CoA dehydrogenase (EC 1.1.1.35); 3-hydroxybutyryl-CoA epimerase (EC 5.1.2.3); Delta(3)-Delta(2)-enoyl-CoA isomerase (EC 5.3.3.8). Genes: fadB (GTG28_18935, A0A6L8LYT3)
  a (3S)-3-hydroxyacyl-CoA = a (2E)-enoyl-CoA + H2O [RHEA:16105]
  a (3S)-3-hydroxyacyl-CoA + NAD(+) = a 3-oxoacyl-CoA + NADH + H(+) [RHEA:22432]
  a 4-saturated-(3S)-3-hydroxyacyl-CoA = a (3E)-enoyl-CoA + H2O [RHEA:20724]
  (3S)-3-hydroxybutanoyl-CoA = (3R)-3-hydroxybutanoyl-CoA [RHEA:21760]
  a (3E)-enoyl-CoA = a 4-saturated (2E)-enoyl-CoA [RHEA:45228]
  a (3Z)-enoyl-CoA = a 4-saturated (2E)-enoyl-CoA [RHEA:45900]
Member: long-chain-acyl-CoA dehydrogenase (EC 1.3.8.8); medium-chain acyl-CoA dehydrogenase (EC 1.3.8.7). Genes: GTG28_03115 (A0A6L8LRM8), GTG28_10655 (A0A6L8LUA7)
  a long-chain 2,3-saturated fatty acyl-CoA + oxidized [electron-transfer flavoprotein] + H(+) = a long-chain (2E)-enoyl-CoA + reduced [electron-transfer flavoprotein] [RHEA:17721]
  a medium-chain 2,3-saturated fatty acyl-CoA + oxidized [electron-transfer flavoprotein] + H(+) = a medium-chain (2E)-enoyl-CoA + reduced [electron-transfer flavoprotein] [RHEA:14477]
Member: acetyl-CoA C-acyltransferase (EC 2.3.1.16). Genes: fadA (GTG28_18940, A0A6L8LZT4), fadI (GTG28_11460, A0A6L8M2M9)
  an acyl-CoA + acetyl-CoA = a 3-oxoacyl-CoA + CoA [RHEA:21564]
